Enterococcus lactis BT0144
==========================

Carbohydrate-active enzymes of this genome, by CAZy family (locus or protein name [GenBank protein]).
Taxonomy ID: 357441
Lineage: cellular organisms; Bacteria; Bacillati; Bacillota; Bacilli; Lactobacillales; Enterococcaceae; Enterococcus
Glycoside Hydrolases (GH) in 39 proteins; GlycosylTransferases (GT) in 23 proteins; Polysaccharide Lyases (PL) in 1 proteins; Carbohydrate Esterases (CE) in 4 proteins; Auxiliary Activitys (AA) in 2 proteins; Carbohydrate-Binding Modules (CBM) in 9 proteins

GH1
  ACOX9F_06030 [XQV56843.1]
  ACOX9F_07270 [XQV54799.1]
  ACOX9F_00880 [XQV55926.1]
  ACOX9F_03360 (LacG) [XQV56352.1]
  ACOX9F_04685 [XQV56603.1]
  ACOX9F_06145 [XQV54591.1]
  ACOX9F_11440 [XQV55572.1]
GH2
  ACOX9F_08920 [XQV55108.1]
GH4
  ACOX9F_07265 [XQV54798.1]
GH13
  ACOX9F_05290 (TreC) [XQV56712.1]
  ACOX9F_04890 [XQV56641.1]
  ACOX9F_09750 [XQV55259.1]
GH18+CBM12
  ACOX9F_00680 [XQV55889.1]
GH23
  ACOX9F_11330 [XQV55551.1]
GH28
  ACOX9F_01835 [XQV56106.1]
  ACOX9F_01865 [XQV56110.1]
GH32
  ACOX9F_04575 [XQV56586.1]
GH35
  ACOX9F_01410 [XQV56026.1]
GH36
  ACOX9F_08915 [XQV55107.1]
GH38
  ACOX9F_01955 [XQV56125.1]
  ACOX9F_02755 [XQV56254.1]
GH43
  ACOX9F_01155 [XQV55979.1]
GH53+CBM61
  ACOX9F_03375 [XQV56355.1]
GH65
  ACOX9F_05105 [XQV56679.1]
GH73
  ACOX9F_02645 [XQV56234.1]
  ACOX9F_05250 [XQV56704.1]
  ACOX9F_02650 [XQV56235.1]
  ACOX9F_10825 [XQV55454.1]
GH73+CBM50
  ACOX9F_10220 [XQV55343.1]
GH73+CBM50+CBM50+CBM50+CBM50+CBM50+CBM50
  ACOX9F_02060 [XQV56146.1]
GH88
  ACOX9F_01405 [XQV56025.1]
GH92
  ACOX9F_01970 [XQV56128.1]
GH105
  ACOX9F_04185 [XQV56511.1]
GH125
  ACOX9F_01960 [XQV56126.1]
GH154
  ACOX9F_01420 [XQV56028.1]
GH170
  ACOX9F_06245 [XQV54611.1]
  ACOX9F_10290 [XQV55357.1]
  ACOX9F_06045 [XQV56846.1]
GT2
  ACOX9F_12205 [XQV55696.1]
  ACOX9F_12285 [XQV55712.1]
  ACOX9F_09780 [XQV55264.1]
  ACOX9F_12225 [XQV55700.1]
  ACOX9F_05805 [XQV56805.1]
  ACOX9F_12295 [XQV55714.1]
  ACOX9F_04395 [XQV56552.1]
GT2+GT2
  ACOX9F_12235 [XQV55702.1]
GT4
  ACOX9F_12025 [XQV55660.1]
  ACOX9F_12020 [XQV55659.1]
  ACOX9F_07395 [XQV54823.1]
  ACOX9F_07415 [XQV54827.1]
  ACOX9F_07420 (fragment) [XQV54828.1]
GT8
  ACOX9F_09365 [XQV55189.1]
  ACOX9F_09360 [XQV55188.1]
GT28
  ACOX9F_12460 (MurG) [XQV55745.1]
GT51
  ACOX9F_07215 [XQV54789.1]
  ACOX9F_10175 [XQV55334.1]
  ACOX9F_01940 [XQV56122.1]
GT119
  ACOX9F_10625 [XQV55416.1]
  ACOX9F_09510 [XQV55214.1]
  ACOX9F_05830 [XQV56810.1]
GTnc
  ACOX9F_12290 [XQV55713.1]
PL9
  ACOX9F_05710 [XQV56786.1]
CE4
  ACOX9F_06850 [XQV54721.1]
CE8
  ACOX9F_01855 (fragment) [XQV56109.1]
CE9
  ACOX9F_10895 (NagA) [XQV55468.1]
CE12
  ACOX9F_01920 [XQV56118.1]
AA10
  ACOX9F_12095 [XQV55674.1]
  ACOX9F_00690 [XQV55891.1]
CBM34+GH13
  ACOX9F_09605 [XQV55230.1]
CBM50
  ACOX9F_05530 [XQV56754.1]
  ACOX9F_10930 [XQV55474.1]
  ACOX9F_11230 [XQV55532.1]
  ACOX9F_10490 [XQV55393.1]